Nucleotide salvage pathway in Enorma massiliensis ERR1022365
Subsystem of AGORA2 Enorma massiliensis ERR1022365, a genome-scale metabolic model of Enorma massiliensis ERR1022365, version 2.01. It holds 4 reactions and 4 genes.

1. Adenine Phosphoribosyltransferase (ADPT), EC 2.4.2.7, 2.4.2.8
   Adenine + 5-Phospho-alpha-D-ribose 1-diphosphate => AMP + Diphosphate  (cytosol)
   Genes: ERR1022365.contigs.RAST.CDS.1940
   Rhea 16612; KEGG R00190; MetaNetX MNXR95482

2. Guanine Phosphoribosyltransferase (GUAPRT), EC 2.4.2.22, 2.4.2.7, 2.4.2.8
   Guanine + 5-Phospho-alpha-D-ribose 1-diphosphate => GMP + Diphosphate  (cytosol)
   Genes: ERR1022365.contigs.RAST.CDS.230
   Rhea 25427; KEGG R01229; MetaNetX MNXR100409

3. Hypoxanthine Phosphoribosyltransferase (Hypoxanthine) (HXPRT), EC 2.4.2.8
   Hypoxanthine + 5-Phospho-alpha-D-ribose 1-diphosphate => IMP + Diphosphate  (cytosol)
   Genes: ERR1022365.contigs.RAST.CDS.230
   Rhea 17976; KEGG R01132; MetaNetX MNXR100752

4. uracil phosphoribosyltransferase (UPPRT), EC 2.4.2.9
   5-Phospho-alpha-D-ribose 1-diphosphate + uracil => Diphosphate + UMP  (cytosol)
   Genes: ERR1022365.contigs.RAST.CDS.1887 and (ERR1022365.contigs.RAST.CDS.1887 or ERR1022365.contigs.RAST.CDS.216)
   KEGG R00966; MetaNetX MNXR105142